One subsystem of phaeogem Chrysoparadoxa australica, a genome-scale metabolic model of Chrysoparadoxa australica: 3 reactions and 9 genes.

- 2-(2-carboxy-4-methylthiazol-5-yl)ethyl phosphate + 4-amino-2-methyl-5-(diphosphooxymethyl)pyrimidine + 2 H+ → thiamine phosphate + CO2 + diphosphate in the cytosol. 2-methyl-4-amino-5-hydroxymethylpyrimidine-diphosphate:2-(2-carboxy-4-methylthiazol-5-yl)ethyl phosphate 2-methyl-4-aminopyrimidine-5-methenyltransferase, encoded by (C_australica_Contig_1071_3_3) or (C_australica_Contig_877_8_1) or (C_australica_Contig_15746_1_1) or (C_australica_Contig_17633_1_1).
- thiamine phosphate + H2O → thiamine + phosphate in the cytosol. acid phosphatase, encoded by (C_australica_Contig_3374_3_1) or (C_australica_Contig_3968_1_1).
- thiamine + ATP → H+ + thiamine diphosphate + AMP in the cytosol. ATP:thiamin pyrophosphotransferase, encoded by (C_australica_Contig_682_10_3) or (C_australica_Contig_24_1_8 and C_australica_Contig_559_9_3).

Genes: C_australica_Contig_1071_3_3, C_australica_Contig_877_8_1, C_australica_Contig_15746_1_1, C_australica_Contig_17633_1_1, C_australica_Contig_3374_3_1, C_australica_Contig_3968_1_1, C_australica_Contig_682_10_3, C_australica_Contig_24_1_8, C_australica_Contig_559_9_3

Subsystem: thiamine diphosphate biosynthesis III (Staphylococcus)